Sulfoquinovose metabolism - Candidatus Nitrososphaera gargensis
KEGG pathway nga00566
Organism: Candidatus Nitrososphaera gargensis (Prokaryotes > Archaea > Nitrososphaerota > Nitrososphaera)
The steps and any description are KEGG's general ones. This genome's genes are matched to them by orthology.

[Reactions]
* UDP-glucose => UDP-6-sulfoquinovose. UDP-glucose + Sulfite <=> UDP-6-sulfoquinovose + H2O (R05775, EC 3.13.1.1). Catalysed by UDP-sulfoquinovose synthase: Ngar_c14870, Ngar_c30490.
* (2R)-3-Sulfolactate <=> 3-Sulfopyruvate. (2R)-3-Sulfolactate + NAD+ <=> 3-Sulfopyruvate + NADH + H+ (R07136, EC 1.1.1.37). Catalysed by malate dehydrogenase: mdh (Ngar_c01960).
